A KEGG organism pathway
Organism: Parazoarcus communis (Prokaryotes > Bacteria > Betaproteobacteria > Parazoarcus)
Projected from a reference pathway through KEGG orthologs, so not all of it need apply to this organism.

[Reactions]
- Hydrogen selenide => Selenophosphoric acid. ATP + Hydrogen selenide + H2O <=> AMP + Selenophosphoric acid + Orthophosphate (R03595, EC 2.7.9.3). Catalysed by selenide, water dikinase: CEW83_04330.
- Selenate => Adenylyl selenate. ATP + Selenate <=> Diphosphate + Adenylyl selenate (R04929, EC 2.7.7.4). Catalysed by bifunctional enzyme CysN/CysC: CEW83_08505; sulfate adenylyltransferase subunit 1: CEW83_12040; sulfate adenylyltransferase subunit 2: CEW83_08500, CEW83_12030.
- L-Selenocysteine => L-Selenocystathionine. O-Phosphorylhomoserine + L-Selenocysteine <=> L-Selenocystathionine + Orthophosphate (R04944, EC 2.5.1.48). Catalysed by cystathionine gamma-synthase: CEW83_01825.
- L-Selenocystathionine => Selenohomocysteine. L-Selenocystathionine + H2O <=> Selenohomocysteine + Ammonia + Pyruvate (R04941, EC 4.4.1.13). Catalysed by cysteine-S-conjugate beta-lyase: CEW83_11700.
- Selenohomocysteine => L-Selenomethionine. Selenohomocysteine + 5-Methyltetrahydropteroyltri-L-glutamate <=> L-Selenomethionine + Tetrahydropteroyltri-L-glutamate (R09365, EC 2.1.1.13). Catalysed by 5-methyltetrahydrofolate--homocysteine methyltransferase: CEW83_17325.
- L-Selenomethionine => Selenomethionyl-tRNA(Met). ATP + L-Selenomethionine + tRNA(Met) <=> AMP + Diphosphate + Selenomethionyl-tRNA(Met) (R04773, EC 6.1.1.10). Catalysed by methionyl-tRNA synthetase: CEW83_19460.
- L-Selenocysteine => L-Selenocystathionine. O-Succinyl-L-homoserine + L-Selenocysteine <=> L-Selenocystathionine + Succinate (R04946, EC 2.5.1.48). Catalysed by cystathionine gamma-synthase: CEW83_01825.
- Selenite => Hydrogen selenide. Hydrogen selenide + 3 NADP+ + 3 H2O <=> Selenite + 3 NADPH + 5 H+ (R03596, EC 1.8.1.9). Catalysed by thioredoxin reductase (NADPH): trxB (CEW83_02275).
- Methylselenic acid => Methaneselenol. 2 NADPH + 2 H+ + Methylselenic acid <=> 2 NADP+ + 2 H2O + Methaneselenol (R09372, EC 1.8.1.9). Catalysed by thioredoxin reductase (NADPH): trxB.

[Compounds on the reference map, across all species]
Protein; L-Alanine; Hydrogen selenide; Dimethyl selenide; Selenophosphoric acid; L-Selenomethionine; Selenomethionyl-tRNA(Met); Selenite; Adenylyl selenate; L-Selenocysteine; Se-Methyl-L-selenocysteine; Se-Methylselenomethionine; gamma-Glutamyl-Se-methylselenocysteine; Selenate; Selenohomocysteine; L-Selenocystathionine; Methaneselenol; L-Seryl-tRNA(Sec); L-Selenocysteinyl-tRNA(Sec); O-Phosphoseryl-tRNA(Sec); Selenodiglutathione; Glutathioselenol; Trimethylselenonium; 1-Methylseleno-N-acetyl-D-galactosamine; Methylselenic acid; Methylselenopyruvate; Methylselenocysteine Se-oxide

The pathway described above: Selenocompound metabolism - Parazoarcus communis
KEGG pathway acom00450
Class: Metabolism > Metabolism of other amino acids
